L-valine biosynthesis in Stappia taiwanensis

Class: Amino-acid biosynthesis. Proteins placed by automatic annotation (unreviewed entries).

Sub-pathway: L-valine from pyruvate
Step 1 of 4: acetolactate synthase (EC 2.2.1.6). Genes: H1W37_05315 (A0A838XI57), ilvN (H1W37_05310, A0A838XQS9)
  2 pyruvate + H(+) = (2S)-2-acetolactate + CO2 [RHEA:25249]
Step 2 of 4: ketol-acid reductoisomerase (NADP(+)) (EC 1.1.1.86); ketol-acid reductoisomerase [NAD(P)(+)] (EC 1.1.1.383). Genes: ilvC (H1W37_01805, A0A838XJW1)
  (2R)-2,3-dihydroxy-3-methylbutanoate + NADP(+) = (2S)-2-acetolactate + NADPH + H(+) [RHEA:22068]
  (2R,3R)-2,3-dihydroxy-3-methylpentanoate + NADP(+) = (S)-2-ethyl-2-hydroxy-3-oxobutanoate + NADPH + H(+) [RHEA:13493]
Step 3 of 4: dihydroxy-acid dehydratase (EC 4.2.1.9). Genes: ilvD (H1W37_04880, A0A838XV82)
  (2R)-2,3-dihydroxy-3-methylbutanoate = 3-methyl-2-oxobutanoate + H2O [RHEA:24809]
  (2R,3R)-2,3-dihydroxy-3-methylpentanoate = (S)-3-methyl-2-oxopentanoate + H2O [RHEA:27694]
Step 4 of 4: branched-chain-amino-acid transaminase (EC 2.6.1.42). Genes: ilvE (H1W37_06040, A0A838XWJ3)
  L-isoleucine + 2-oxoglutarate = (S)-3-methyl-2-oxopentanoate + L-glutamate [RHEA:24801]
  L-valine + 2-oxoglutarate = 3-methyl-2-oxobutanoate + L-glutamate [RHEA:24813]
  L-leucine + 2-oxoglutarate = 4-methyl-2-oxopentanoate + L-glutamate [RHEA:18321]
